Caprolactam degradation - Streptomyces inhibens
KEGG pathway sine00930
Organism: Streptomyces inhibens (Prokaryotes > Bacteria > Actinomycetota > Streptomyces)
The steps and any description are KEGG's general ones. This genome's genes are matched to them by orthology.
Class: Metabolism > Xenobiotics biodegradation and metabolism

Reactions:
* epsilon-Caprolactone => 6-Hydroxyhexanoic acid. epsilon-Caprolactone + H2O <=> 6-Hydroxyhexanoic acid (R03751, EC 3.1.1.17). Catalysed by gluconolactonase: KI385_00415.
* Adipate semialdehyde => Adipate. Adipate semialdehyde + NADP+ + H2O <=> Adipate + NADPH + H+ (R05099, EC 1.2.1.4). Catalysed by NADP-dependent aldehyde dehydrogenase: KI385_12000.
* 5-Carboxy-2-pentenoyl-CoA => (3S)-3-Hydroxyadipyl-CoA. 5-Carboxy-2-pentenoyl-CoA + H2O <=> (3S)-3-Hydroxyadipyl-CoA (R06942, EC 4.2.1.17). Catalysed by enoyl-CoA hydratase: KI385_30885; 3-hydroxyacyl-CoA dehydrogenase / enoyl-CoA hydratase / 3-hydroxybutyryl-CoA epimerase: KI385_36560.
* (3S)-3-Hydroxyadipyl-CoA => 3-Oxoadipyl-CoA. (3S)-3-Hydroxyadipyl-CoA + NAD+ <=> 3-Oxoadipyl-CoA + NADH + H+ (R06941, EC 1.1.1.35). Catalysed by 3-hydroxyacyl-CoA dehydrogenase / enoyl-CoA hydratase / 3-hydroxybutyryl-CoA epimerase: KI385_36560.
